One carbon pool by folate in unclassified Holdemanella (metagenomic species pangenome msp_1421)
Subsystem of Gut microbiome atlas model msp_1421, a genome-scale metabolic model of unclassified Holdemanella (metagenomic species pangenome msp_1421). It holds 13 reactions.
The model file names no subsystems; reactions are grouped by the subsystem or pathway that their identifiers have in BiGG, VMH, KEGG or MetaCyc, so a group may be only a fragment of its pathway.

1. 5,6,7,8-Tetrahydrofolate:NAD+ oxidoreductase (rxn00684), EC 1.5.1.3
   NADH + H+ + Dihydrofolate → NAD + Tetrahydrofolate  (cytosol)

2. Formate:tetrahydrofolate ligase (ADP-forming) (rxn00690), EC 3.5.4.9, 6.3.4.3
   ATP + Formate + Tetrahydrofolate → ADP + Phosphate + 10-Formyltetrahydrofolate  (cytosol)

3. 5,10-Methenyltetrahydrofolate 5-hydrolase(decyclizing) (rxn01211), EC 3.5.4.9, 6.3.4.3
   H2O + 5-10-Methenyltetrahydrofolate ⇌ H+ + 10-Formyltetrahydrofolate  (cytosol)

4. 10-Formyltetrahydrofolate:L-methionyl-tRNA N-formyltransferase (rxn06538), EC 2.1.2.9
   10-Formyltetrahydrofolate + L-Methionyl-tRNA → H+ + Tetrahydrofolate + N-Formylmethionyl-tRNA  (cytosol)

5. dihydrofolate reductase (rxn12649), EC 1.5.1.3
   2 NADP + Tetrahydrofolate → 2 NADPH + 2 H+ + Folate  (cytosol)

6. 5,6,7,8-Tetrahydrofolate:NAD+ oxidoreductase (rxn14120), EC 1.5.1.3
   2 NAD + Tetrahydrofolate ⇌ 2 NADH + 2 H+ + Folate  (cytosol)

7. 5,6,7,8-Tetrahydrofolate:NADP+ oxidoreductase (rxn00686), EC 1.5.1.3
   NADPH + H+ + Dihydrofolate → NADP + Tetrahydrofolate  (cytosol)

8. 5,10-methylenetetrahydrofolate:NADP+ oxidoreductase (rxn00907), EC 1.5.1.5
   NADP + 5-10-Methylenetetrahydrofolate ⇌ NADPH + 5-10-Methenyltetrahydrofolate  (cytosol)

9. rxn03005, EC 2.1.2.2
   H2O + 5-10-Methenyltetrahydrofolate + GAR → 2 H+ + Tetrahydrofolate + N-Formyl-GAR  (cytosol)

10. Dihydrofolate:NAD+ oxidoreductase (rxn01601), EC 1.5.1.3
   NAD + Dihydrofolate → NADH + H+ + Folate  (cytosol)

11. Dihydrofolate:NADP+ oxidoreductase (rxn01602), EC 1.5.1.3
   NADP + Dihydrofolate → NADPH + H+ + Folate  (cytosol)

12. 5-Formyltetrahydrofolate cyclo-ligase (ADP-forming) (rxn01653), EC 6.3.3.2
   ATP + 5-Formyltetrahydrofolate → ADP + Phosphate + 5-10-Methenyltetrahydrofolate  (cytosol)

13. 5-methyltetrahydrofolate:NAD+ oxidoreductase (rxn04954), EC 1.5.1.20
   NADH + H+ + 5-10-Methylenetetrahydrofolate → NAD + 5-Methyltetrahydrofolate  (cytosol)